AGORA2 Mycoplasma hyopneumoniae 168 L: Ubiquinone and other terpenoid-quinone biosynthesis
Organism: Mycoplasma hyopneumoniae 168 L
12 reactions.
Reactions are grouped by the subsystem they have in other AGORA2 strains.

1. 2 succinyl 6 hydroxy 2 4 cyclohexadiene 1 carboxylate synthase, EC 4.2.99.20, 2.2.1.9
   2-Oxoglutarate + proton + Isochorismate ⇌ 2-Succinyl-6-hydroxy-2,4-cyclohexadiene-1-carboxylate + Carbon dioxide + Pyruvate  (cytoplasm)
   MetaNetX MNXR27537

2. 2-octaprenyl-6-methoxyphenol hydroxylase (anaerobic), EC 1.14.13.-
   2-Octaprenyl-6-methoxyphenol + 2 ATP + 3 Water + Nicotinamide adenine dinucleotide → 2-Octaprenyl-6-methoxy-1,4-benzoquinol + 2 ADP + 3 proton + Nicotinamide adenine dinucleotide - reduced + 2 hydrogenphosphate  (cytoplasm)

3. 2-Octaprenyl-6-methoxy-benzoquinol methylase, EC 2.1.1.201
   2-Octaprenyl-6-methoxy-1,4-benzoquinol + S-Adenosyl-L-methionine → 2-Octaprenyl-3-methyl-6-methoxy- 1,4-benzoquinol + S-Adenosyl-L-homocysteine + proton  (cytoplasm)
   MetaNetX MNXR69584

4. 2-Octaprenyl-3-methyl-6-methoxy-1,4-benzoquinol hydroxylase (anaerobic), EC 1.14.13.-
   2-Octaprenyl-3-methyl-6-methoxy- 1,4-benzoquinol + 2 ATP + 3 Water + Nicotinamide adenine dinucleotide → 2-Octaprenyl-3-methyl-5-hydroxy-6-methoxy-1,4-benzoquinol + 2 ADP + 3 proton + Nicotinamide adenine dinucleotide - reduced + 2 hydrogenphosphate  (cytoplasm)
   MetaNetX MNXR69587

5. 3-Dimethylubiquinonol 3-methyltransferase, EC 2.1.1.64
   2-Octaprenyl-3-methyl-5-hydroxy-6-methoxy-1,4-benzoquinol + S-Adenosyl-L-methionine → S-Adenosyl-L-homocysteine + proton + Ubiquinol-8  (cytoplasm)
   MetaNetX MNXR1632

6. S-adenosylmethione:2-demthylmenaquinone methyltransferase (menaquinone 7), reversed, EC 2.1.1.163
   S-Adenosyl-L-homocysteine + proton + Menaquinone 7 → 2-Demethylmenaquinone 7 + S-Adenosyl-L-methionine  (cytoplasm)
   MetaNetX MNXR81103

7. 1,4-dihydroxy-2-naphthoate polyprenyltransferase, EC 2.5.1.74
   2-Demethylmenaquinone 7 + Carbon dioxide + Nicotinamide adenine dinucleotide - reduced + Diphosphate → 1,4-Dihydroxy-2-naphthoate + all-trans-Heptaprenyl diphosphate + Nicotinamide adenine dinucleotide  (cytoplasm)
   MetaNetX MNXR79883

8. 1,4-dihydroxy-2-naphthoate octaprenyltransferase, EC 2.5.1.74
   1,4-Dihydroxy-2-naphthoate + proton + all-trans-Octaprenyl diphosphate → 2-Demethylmenaquinol 8 + Carbon dioxide + Diphosphate  (cytoplasm)
   MetaNetX MNXR55224

9. S-adenosylmethione:2-demthylmenaquinone methyltransferase (menaquinone 8)
   2-Demethylmenaquinone 8 + S-Adenosyl-L-methionine → S-Adenosyl-L-homocysteine + proton + Menaquinone 8  (cytoplasm)

10. S-adenosylmethione:2-demthylmenaquinone methyltransferase (menaquinone 8)
   2-Demethylmenaquinone 8 + S-Adenosyl-L-methionine ⇌ S-Adenosyl-L-homocysteine + proton + Menaquinone 8  (cytoplasm)
   MetaNetX MNXR68360

11. 2-Octaprenylphenol hydroxylase
   2-Octaprenylphenol + 0.5 O2 → 2-Octaprenyl-6-hydroxyphenol  (cytoplasm)
   MetaNetX MNXR3980

12. 2-Octaprenylphenol hydroxylase (anaerobic)
   2-Octaprenylphenol + 2 ATP + 3 Water + Nicotinamide adenine dinucleotide → 2-Octaprenyl-6-hydroxyphenol + 2 ADP + 3 proton + Nicotinamide adenine dinucleotide - reduced + 2 hydrogenphosphate  (cytoplasm)
   MetaNetX MNXR3981